Organism: Gossypium hirsutum
Source: MapMan bin assignment (PLAZA 5.0)

Genes assigned to this bin (2):
- Gohir.D04G016600
- Gohir.A05G399300

MapMan bin: RNA processing > messenger ribonucleoparticle (mRNP) export > TREX/THO mRNP trafficking complex > THO subcomplex > component THOC1/HPR1
Identifier: 16.10.1.1.1
Parent bin: RNA processing > messenger ribonucleoparticle (mRNP) export > TREX/THO mRNP trafficking complex > THO subcomplex
